Cell Envelope Biosynthesis in Alicyclobacillus contaminans DSM 17975
Subsystem of EMBL GEMs Alicyclobacillus contaminans DSM 17975, a genome-scale metabolic model of Alicyclobacillus contaminans DSM 17975. It holds 103 reactions and 48 genes.
The model file names no subsystems; reactions are grouped by the subsystem or pathway that their identifiers have in BiGG, VMH, KEGG or MetaCyc, so a group may be only a fragment of its pathway.

1. 3-oxoacyl-[acyl-carrier-protein] reductase (n-C4:0) (3OAR40), EC 1.1.1.100
   Acetoacetyl-ACP + H+ + NADPH <-> (3R)-3-Hydroxyacyl-[acyl-carrier protein] + NADP+  (cytosol)
   Genes: WP_026973872.1 or WP_026974740.1 or WP_026975112.1 or WP_026975378.1 or WP_035486865.1 or WP_051322247.1

2. 3-hydroxyacyl-[acyl-carrier-protein] dehydratase (n-C4:0) (3HAD40), EC 4.2.1.58
   (3R)-3-Hydroxyacyl-[acyl-carrier protein] -> But-2-enoyl-[acyl-carrier protein] + H2O  (cytosol)

3. Enoyl-[acyl-carrier-protein] reductase (NADH) (n-C4:0) (EAR40x), EC 2.3.1.-
   But-2-enoyl-[acyl-carrier protein] + H+ + NADH -> Butyryl-ACP (n-C4:0ACP) + NAD+  (cytosol)
   Genes: WP_026974323.1

4. 3-oxoacyl-[acyl-carrier-protein] synthase (n-C6:0) (3OAS60), EC 2.3.1.86
   Butyryl-ACP (n-C4:0ACP) + H+ + Malonyl-[acyl-carrier protein] -> 3-Oxohexanoyl-[acyl-carrier protein] + Acyl carrier protein + CO2  (cytosol)
   Genes: WP_026974765.1 or WP_026974769.1 or WP_026975410.1

5. 3-oxoacyl-[acyl-carrier-protein] reductase (n-C6:0) (3OAR60), EC 2.3.1.86
   3-Oxohexanoyl-[acyl-carrier protein] + H+ + NADPH <-> (R)-3-Hydroxyhexanoyl-[acyl-carrier protein] + NADP+  (cytosol)
   Genes: WP_026973872.1 or WP_026974740.1 or WP_026975112.1 or WP_026975378.1 or WP_035486865.1 or WP_051322247.1

6. 3-hydroxyacyl-[acyl-carrier-protein] dehydratase (n-C6:0) (3HAD60), EC 4.2.1.59
   (R)-3-Hydroxyhexanoyl-[acyl-carrier protein] -> H2O + Trans-Hex-2-enoyl-[acyl-carrier protein]  (cytosol)

7. Enoyl-[acyl-carrier-protein] reductase (NADH) (n-C6:0) (EAR60x), EC 2.3.1.-
   H+ + NADH + Trans-Hex-2-enoyl-[acyl-carrier protein] -> Hexanoyl-ACP (n-C6:0ACP) + NAD+  (cytosol)
   Genes: WP_026974323.1

8. 3-oxoacyl-[acyl-carrier-protein] synthase (n-C8:0) (3OAS80), EC 2.3.1.86
   H+ + Hexanoyl-ACP (n-C6:0ACP) + Malonyl-[acyl-carrier protein] -> 3-Oxooctanoyl-[acyl-carrier protein] + Acyl carrier protein + CO2  (cytosol)
   Genes: WP_026974765.1 or WP_026974769.1 or WP_026975410.1

9. 3-oxoacyl-[acyl-carrier-protein] reductase (n-C8:0) (3OAR80), EC 2.3.1.86
   3-Oxooctanoyl-[acyl-carrier protein] + H+ + NADPH <-> (R)-3-Hydroxyoctanoyl-[acyl-carrier protein] + NADP+  (cytosol)
   Genes: WP_026973872.1 or WP_026974740.1 or WP_026975112.1 or WP_026975378.1 or WP_035486865.1 or WP_051322247.1

10. 3-hydroxyacyl-[acyl-carrier-protein] dehydratase (n-C8:0) (3HAD80), EC 4.2.1.59
   (R)-3-Hydroxyoctanoyl-[acyl-carrier protein] -> H2O + Trans-Oct-2-enoyl-[acyl-carrier protein]  (cytosol)

11. Enoyl-[acyl-carrier-protein] reductase (NADH) (n-C8:0) (EAR80x), EC 2.3.1.-
   H+ + NADH + Trans-Oct-2-enoyl-[acyl-carrier protein] -> NAD+ + Octanoyl-ACP (n-C8:0ACP)  (cytosol)
   Genes: WP_026974323.1

12. 3-oxoacyl-[acyl-carrier-protein] synthase (n-C10:0) (3OAS100), EC 2.3.1.86
   H+ + Malonyl-[acyl-carrier protein] + Octanoyl-ACP (n-C8:0ACP) -> 3-Oxodecanoyl-[acyl-carrier protein] + Acyl carrier protein + CO2  (cytosol)
   Genes: WP_026974765.1 or WP_026974769.1 or WP_026975410.1

13. 3-oxoacyl-[acyl-carrier-protein] reductase (n-C10:0) (3OAR100), EC 2.3.1.86
   3-Oxodecanoyl-[acyl-carrier protein] + H+ + NADPH <-> (R)-3-Hydroxydecanoyl-[acyl-carrier protein] + NADP+  (cytosol)
   Genes: WP_026973872.1 or WP_026974740.1 or WP_026975112.1 or WP_026975378.1 or WP_035486865.1 or WP_051322247.1

14. 3-hydroxyacyl-[acyl-carrier-protein] dehydratase (n-C10:0) (3HAD100), EC 4.2.1.59
   (R)-3-Hydroxydecanoyl-[acyl-carrier protein] -> H2O + Trans-Dec-2-enoyl-[acyl-carrier protein]  (cytosol)

15. Enoyl-[acyl-carrier-protein] reductase (NADH) (n-C10:0) (EAR100x), EC 2.3.1.-
   H+ + NADH + Trans-Dec-2-enoyl-[acyl-carrier protein] -> Decanoyl-ACP (n-C10:0ACP) + NAD+  (cytosol)
   Genes: WP_026974323.1

16. 3-oxoacyl-[acyl-carrier-protein] synthase (n-C12:0) (3OAS120), EC 2.3.1.86
   Decanoyl-ACP (n-C10:0ACP) + H+ + Malonyl-[acyl-carrier protein] -> 3-Oxododecanoyl-[acyl-carrier protein] + Acyl carrier protein + CO2  (cytosol)
   Genes: WP_026974765.1 or WP_026974769.1 or WP_026975410.1

17. 3-oxoacyl-[acyl-carrier-protein] reductase (n-C12:0) (3OAR120), EC 2.3.1.86
   3-Oxododecanoyl-[acyl-carrier protein] + H+ + NADPH <-> (R)-3-Hydroxydodecanoyl-[acyl-carrier protein] + NADP+  (cytosol)
   Genes: WP_026973872.1 or WP_026974740.1 or WP_026975112.1 or WP_026975378.1 or WP_035486865.1 or WP_051322247.1

18. 3-hydroxyacyl-[acyl-carrier-protein] dehydratase (n-C12:0) (3HAD120), EC 4.2.1.59
   (R)-3-Hydroxydodecanoyl-[acyl-carrier protein] -> H2O + Trans-Dodec-2-enoyl-[acyl-carrier protein]  (cytosol)

19. Enoyl-[acyl-carrier-protein] reductase (NADH) (n-C12:0) (EAR120x), EC 2.3.1.-
   H+ + NADH + Trans-Dodec-2-enoyl-[acyl-carrier protein] -> Dodecanoyl-ACP (n-C12:0ACP) + NAD+  (cytosol)
   Genes: WP_026974323.1

20. 3-oxoacyl-[acyl-carrier-protein] synthase (n-C14:0) (3OAS140), EC 2.3.1.86
   Dodecanoyl-ACP (n-C12:0ACP) + H+ + Malonyl-[acyl-carrier protein] -> 3-Oxotetradecanoyl-[acyl-carrier protein] + Acyl carrier protein + CO2  (cytosol)
   Genes: WP_026974765.1 or WP_026974769.1 or WP_026975410.1

21. 3-oxoacyl-[acyl-carrier-protein] reductase (n-C14:0) (3OAR140), EC 2.3.1.86
   3-Oxotetradecanoyl-[acyl-carrier protein] + H+ + NADPH <-> (R)-3-Hydroxytetradecanoyl-[acyl-carrier protein] + NADP+  (cytosol)
   Genes: WP_026973872.1 or WP_026974740.1 or WP_026975112.1 or WP_026975378.1 or WP_035486865.1 or WP_051322247.1

22. 3-hydroxyacyl-[acyl-carrier-protein] dehydratase (n-C14:0) (3HAD140), EC 4.2.1.59
   (R)-3-Hydroxytetradecanoyl-[acyl-carrier protein] -> H2O + Trans-Tetradec-2-enoyl-[acyl-carrier protein]  (cytosol)

23. Enoyl-[acyl-carrier-protein] reductase (NADH) (n-C14:0) (EAR140x), EC 2.3.1.-
   H+ + NADH + Trans-Tetradec-2-enoyl-[acyl-carrier protein] -> Myristoyl-ACP (n-C14:0ACP) + NAD+  (cytosol)
   Genes: WP_026974323.1

24. 3-oxoacyl-[acyl-carrier-protein] synthase (n-C16:0) (3OAS160), EC 2.3.1.86
   H+ + Malonyl-[acyl-carrier protein] + Myristoyl-ACP (n-C14:0ACP) -> 3-Oxohexadecanoyl-[acyl-carrier protein] + Acyl carrier protein + CO2  (cytosol)
   Genes: WP_026974765.1 or WP_026974769.1 or WP_026975410.1

25. 3-oxoacyl-[acyl-carrier-protein] reductase (n-C16:0) (3OAR160), EC 2.3.1.86
   3-Oxohexadecanoyl-[acyl-carrier protein] + H+ + NADPH <-> R-3-hydroxypalmitoyl-[acyl-carrier protein] + NADP+  (cytosol)
   Genes: WP_026973872.1 or WP_026974740.1 or WP_026975112.1 or WP_026975378.1 or WP_035486865.1 or WP_051322247.1

26. 3-hydroxyacyl-[acyl-carrier-protein] dehydratase (n-C16:0) (3HAD160), EC 4.2.1.59
   R-3-hydroxypalmitoyl-[acyl-carrier protein] -> H2O + Trans-Hexadec-2-enoyl-[acyl-carrier protein]  (cytosol)

27. Enoyl-[acyl-carrier-protein] reductase (NADH) (n-C16:0) (EAR160x), EC 1.3.1.9
   H+ + NADH + Trans-Hexadec-2-enoyl-[acyl-carrier protein] -> NAD+ + Palmitoyl-ACP (n-C16:0ACP)  (cytosol)
   Genes: WP_026974323.1

28. 3-oxoacyl-[acyl-carrier-protein] synthase (n-C18:0) (3OAS180), EC 2.3.1.41
   H+ + Malonyl-[acyl-carrier protein] + Palmitoyl-ACP (n-C16:0ACP) -> 3-Oxooctadecanoyl-[acyl-carrier protein] + Acyl carrier protein + CO2  (cytosol)
   Genes: WP_026974765.1 or WP_026974769.1 or WP_026975410.1

29. 3-oxoacyl-[acyl-carrier-protein] reductase (n-C18:0) (3OAR180), EC 1.1.1.100
   3-Oxooctadecanoyl-[acyl-carrier protein] + H+ + NADPH <-> (R)-3-Hydroxyoctadecanoyl-[acyl-carrier protein] + NADP+  (cytosol)
   Genes: WP_026973872.1 or WP_026974740.1 or WP_026975112.1 or WP_026975378.1 or WP_035486865.1 or WP_051322247.1

30. 3-hydroxyacyl-[acyl-carrier-protein] dehydratase (n-C18:0) (3HAD180), EC 4.2.1.61
   (R)-3-Hydroxyoctadecanoyl-[acyl-carrier protein] -> H2O + Trans-octadec-2-enoyl-[acyl-carrier protein]  (cytosol)

31. Enoyl-[acyl-carrier-protein] reductase (NADH) (n-C18:0) (EAR180x), EC 1.3.1.9
   H+ + NADH + Trans-octadec-2-enoyl-[acyl-carrier protein] -> NAD+ + Octadecanoyl-ACP (n-C18:0ACP)  (cytosol)
   Genes: WP_026974323.1

32. Acyl-[acyl-carrier-protein] synthetase (n-C14:0) (AACPS1), EC 6.2.1.20
   Acyl carrier protein + ATP + Tetradecanoate (n-C14:0) -> AMP + Myristoyl-ACP (n-C14:0ACP) + Diphosphate  (cytosol)
   Genes: WP_084171854.1 or WP_084171870.1

33. Acyl-[acyl-carrier-protein] synthetase  (n-C16:0) (AACPS3), EC 6.2.1.20
   Acyl carrier protein + ATP + Hexadecanoate (n-C16:0) -> AMP + Palmitoyl-ACP (n-C16:0ACP) + Diphosphate  (cytosol)
   Genes: WP_084171854.1 or WP_084171870.1

34. Acyl-[acyl-carrier-protein] synthetase  (n-C16:1) (AACPS4)
   Acyl carrier protein + ATP + Hexadecenoate (n-C16:1) -> AMP + Cis-hexadec-9-enoyl-[acyl-carrier protein] (n-C16:1) + Diphosphate  (cytosol)
   Genes: WP_084171854.1 or WP_084171870.1

35. 3-oxoacyl-[acyl-carrier-protein] synthase (n-C18:1) (3OAS181), EC 2.3.1.179
   H+ + Cis-hexadec-9-enoyl-[acyl-carrier protein] (n-C16:1) + Malonyl-[acyl-carrier protein] -> 3-oxo-cis-vacc-11-enoyl-[acyl-carrier protein] + Acyl carrier protein + CO2  (cytosol)
   Genes: WP_026974765.1 or WP_026974769.1 or WP_026975410.1

36. 3-oxoacyl-[acyl-carrier-protein] reductase (n-C18:1) (3OAR181), EC 1.1.1.100
   3-oxo-cis-vacc-11-enoyl-[acyl-carrier protein] + H+ + NADPH -> (R)-3-hydroxy-cis-vacc-11-enoyl-[acyl-carrier protein] + NADP+  (cytosol)
   Genes: WP_026973872.1 or WP_026974740.1 or WP_026975112.1 or WP_026975378.1 or WP_035486865.1 or WP_051322247.1

37. 3-hydroxyacyl-[acyl-carrier-protein] dehydratase (n-C18:1) (3HAD181), EC 4.2.1.61
   (R)-3-hydroxy-cis-vacc-11-enoyl-[acyl-carrier protein] -> H2O + Trans-3-cis-11-vacceoyl-[acyl-carrier protein]  (cytosol)

38. Enoyl-[acyl-carrier-protein] reductase (NADH) (n-C18:1) (EAR181x), EC 1.3.1.9
   H+ + NADH + Trans-3-cis-11-vacceoyl-[acyl-carrier protein] -> NAD+ + Cis-octadec-11-enoyl-[acyl-carrier protein] (n-C18:1)  (cytosol)
   Genes: WP_026974323.1

39. Acyl-[acyl-carrier-protein] synthetase  (n-C18:1) (AACPS5)
   Acyl carrier protein + ATP + Octadecenoate (n-C18:1) -> AMP + Cis-octadec-11-enoyl-[acyl-carrier protein] (n-C18:1) + Diphosphate  (cytosol)
   Genes: WP_084171854.1 or WP_084171870.1

40. Acyl-[acyl-carrier-protein] synthetase  (n-C10:0) (AACPS8), EC 6.2.1.20
   Acyl carrier protein + ATP + Decanoate (n-C10:0) -> AMP + Decanoyl-ACP (n-C10:0ACP) + Diphosphate  (cytosol)
   Genes: WP_084171854.1 or WP_084171870.1

41. Acyl-[acyl-carrier-protein] synthetase  (n-C8:0) (AACPS9), EC 6.2.1.
   Acyl carrier protein + ATP + Octanoate (n-C8:0) -> AMP + Octanoyl-ACP (n-C8:0ACP) + Diphosphate  (cytosol)
   Genes: WP_084171854.1 or WP_084171870.1

42. Trans-2-decenoyl-ACP isomerase (T2DECAI)
   Trans-Dec-2-enoyl-[acyl-carrier protein] <-> Cis-dec-3-enoyl-[acyl-carrier protein] (n-C10:1)  (cytosol)

43. 3-oxoacyl-[acyl-carrier-protein] synthase (n-C12:1) (3OAS121), EC 2.3.1.41
   Cis-dec-3-enoyl-[acyl-carrier protein] (n-C10:1) + H+ + Malonyl-[acyl-carrier protein] -> 3-oxo-cis-dodec-5-enoyl-[acyl-carrier protein] + Acyl carrier protein + CO2  (cytosol)
   Genes: WP_026974765.1 or WP_026974769.1

44. 3-oxoacyl-[acyl-carrier-protein] reductase (n-C12:1) (3OAR121), EC 1.1.1.100
   3-oxo-cis-dodec-5-enoyl-[acyl-carrier protein] + H+ + NADPH -> (R)-3-hydroxy-cis-dodec-5-enoyl-[acyl-carrier protein] + NADP+  (cytosol)
   Genes: WP_026973872.1 or WP_026974740.1 or WP_026975112.1 or WP_026975378.1 or WP_035486865.1 or WP_051322247.1

45. 3-hydroxyacyl-[acyl-carrier-protein] dehydratase (n-C12:1) (3HAD121), EC 4.2.1.61
   (R)-3-hydroxy-cis-dodec-5-enoyl-[acyl-carrier protein] -> H2O + Trans-3-cis-5-dodecenoyl-[acyl-carrier protein]  (cytosol)

46. Enoyl-[acyl-carrier-protein] reductase (NADH) (n-C12:1) (EAR121x), EC 1.3.1.9
   H+ + NADH + Trans-3-cis-5-dodecenoyl-[acyl-carrier protein] -> Cis-dodec-5-enoyl-[acyl-carrier protein] (n-C12:1) + NAD+  (cytosol)
   Genes: WP_026974323.1

47. 3-oxoacyl-[acyl-carrier-protein] synthase (n-C14:1) (3OAS141), EC 2.3.1.41
   Cis-dodec-5-enoyl-[acyl-carrier protein] (n-C12:1) + H+ + Malonyl-[acyl-carrier protein] -> 3-oxo-cis-myristol-7-eoyl-[acyl-carrier protein] + Acyl carrier protein + CO2  (cytosol)
   Genes: WP_026974765.1 or WP_026974769.1

48. 3-oxoacyl-[acyl-carrier-protein] reductase (n-C14:1) (3OAR141), EC 1.1.1.100
   3-oxo-cis-myristol-7-eoyl-[acyl-carrier protein] + H+ + NADPH -> (R)-3-hydroxy-cis-myristol-7-eoyl-[acyl-carrier protein] + NADP+  (cytosol)
   Genes: WP_026973872.1 or WP_026974740.1 or WP_026975112.1 or WP_026975378.1 or WP_035486865.1 or WP_051322247.1

49. 3-hydroxyacyl-[acyl-carrier-protein] dehydratase (n-C14:1) (3HAD141), EC 4.2.1.61
   (R)-3-hydroxy-cis-myristol-7-eoyl-[acyl-carrier protein] -> H2O + Trans-3-cis-7-myristoleoyl-[acyl-carrier protein]  (cytosol)

50. Enoyl-[acyl-carrier-protein] reductase (NADH) (n-C14:1) (EAR141x), EC 1.3.1.9
   H+ + NADH + Trans-3-cis-7-myristoleoyl-[acyl-carrier protein] -> NAD+ + Cis-tetradec-7-enoyl-[acyl-carrier protein] (n-C14:1)  (cytosol)
   Genes: WP_026974323.1

51. 3-oxoacyl-[acyl-carrier-protein] synthase (n-C16:1) (3OAS161), EC 2.3.1.41
   H+ + Malonyl-[acyl-carrier protein] + Cis-tetradec-7-enoyl-[acyl-carrier protein] (n-C14:1) -> 3-oxo-cis-palm-9-eoyl-[acyl-carrier protein] + Acyl carrier protein + CO2  (cytosol)
   Genes: WP_026974765.1 or WP_026974769.1

52. 3-oxoacyl-[acyl-carrier-protein] reductase (n-C16:1) (3OAR161), EC 1.1.1.100
   3-oxo-cis-palm-9-eoyl-[acyl-carrier protein] + H+ + NADPH -> (R)-3-hydroxy-cis-palm-9-eoyl-[acyl-carrier protein] + NADP+  (cytosol)
   Genes: WP_026973872.1 or WP_026974740.1 or WP_026975112.1 or WP_026975378.1 or WP_035486865.1 or WP_051322247.1

53. 3-hydroxyacyl-[acyl-carrier-protein] dehydratase (n-C16:1) (3HAD161), EC 4.2.1.61
   (R)-3-hydroxy-cis-palm-9-eoyl-[acyl-carrier protein] -> H2O + Trans-3-cis-9-palmitoleoyl-[acyl-carrier protein]  (cytosol)

54. Enoyl-[acyl-carrier-protein] reductase (NADH) (n-C16:1) (EAR161x), EC 1.3.1.9
   H+ + NADH + Trans-3-cis-9-palmitoleoyl-[acyl-carrier protein] -> Cis-hexadec-9-enoyl-[acyl-carrier protein] (n-C16:1) + NAD+  (cytosol)
   Genes: WP_026974323.1

55. D-alanine-D-alanine ligase (reversible) (ALAALAr), EC 6.3.2.4
   2 D-Alanine + ATP <-> ADP + D-Alanyl-D-alanine + H+ + Phosphate  (cytosol)
   Genes: WP_026973689.1

56. UDP-N-acetylmuramoyl-L-alanyl-D-glutamyl-meso-2,6-diaminopimeloyl-D-alanyl-D-alanine synthetase (UGMDDS), EC 6.3.2.10
   D-Alanyl-D-alanine + ATP + UDP-N-acetylmuramoyl-L-alanyl-D-gamma-glutamyl-meso-2,6-diaminopimelate -> ADP + H+ + Phosphate + UDP-N-acetylmuramoyl-L-alanyl-D-glutamyl-meso-2,6-diaminopimeloyl-D-alanyl-D-alanine  (cytosol)
   Genes: WP_051321741.1 or WP_084171647.1

57. Phospho-N-acetylmuramoyl-pentapeptide-transferase (meso-2,6-diaminopimelate) (PAPPT3), EC 2.7.8.13
   Undecaprenyl phosphate + UDP-N-acetylmuramoyl-L-alanyl-D-glutamyl-meso-2,6-diaminopimeloyl-D-alanyl-D-alanine -> Undecaprenyl-diphospho-N-acetylmuramoyl-L-alanyl-D-glutamyl-meso-2,6-diaminopimeloyl-D-alanyl-D-alanine + UMP  (cytosol)
   Genes: WP_026975309.1

58. UDP-N-acetylglucosamine-N-acetylmuramyl-(pentapeptide)pyrophosphoryl-undecaprenol N-acetylglucosamine transferase (UAGPT3), EC 2.4.1.227
   UDP-N-acetyl-D-glucosamine + Undecaprenyl-diphospho-N-acetylmuramoyl-L-alanyl-D-glutamyl-meso-2,6-diaminopimeloyl-D-alanyl-D-alanine -> H+ + Undecaprenyl-diphospho-N-acetylmuramoyl-(N-acetylglucosamine)-L-ala-D-glu-meso-2,6-diaminopimeloyl-D-ala-D-ala + UDP  (cytosol)
   Genes: WP_026974263.1 or WP_026975306.1

59. PBP substrate translocator (UAAGMDt)
   Undecaprenyl-diphospho-N-acetylmuramoyl-(N-acetylglucosamine)-L-ala-D-glu-meso-2,6-diaminopimeloyl-D-ala-D-ala [cytosol] <-> Undecaprenyl-diphospho-N-acetylmuramoyl-(N-acetylglucosamine)-L-ala-D-glu-meso-2,6-diaminopimeloyl-D-ala-D-ala [extracellular space]
   Genes: WP_026975303.1

60. Murein polymerizing transglycosylase 2 (three linked units) (MPTG2ex)
   Two linked disacharide pentapeptide murein units (uncrosslinked, middle of chain) + Undecaprenyl-diphospho-N-acetylmuramoyl-(N-acetylglucosamine)-L-ala-D-glu-meso-2,6-diaminopimeloyl-D-ala-D-ala -> H+ + Three linked disacharide pentapeptide murein units (uncrosslinked, middle of chain) + Undecaprenyl diphosphate  (extracellular space)
   Genes: WP_084171147.1

61. Murein crosslinking transpeptidase 1A:(A2pm->D-ala) (periplasm) (MCTP2Aex)
   Three linked disacharide pentapeptide murein units (uncrosslinked, middle of chain) -> 2 D-Alanine + Three disacharide linked murein units (pentapeptide crosslinked tetrapeptide (A2pm->D-ala) tetrapeptide corsslinked tetrapeptide (A2pm->D-ala)) (middle of chain)  (extracellular space)
   Genes: WP_084171147.1

62. Murein D,D-carboxypeptidase (murein5px4px4p) (periplasm) (MDDCP2ex), EC 3.4.16.4
   H2O + Three disacharide linked murein units (pentapeptide crosslinked tetrapeptide (A2pm->D-ala) tetrapeptide corsslinked tetrapeptide (A2pm->D-ala)) (middle of chain) -> D-Alanine + Three disacharide linked murein units (tetrapeptide crosslinked tetrapeptide (A2pm->D-ala) & tetrapeptide corsslinked tetrapeptide (A2pm->D-ala)) (middle of chain)  (extracellular space)
   Genes: WP_026974838.1 or WP_084171138.1

63. Undecaprenyl-diphosphatase (periplasm) (UDCPDPex)
   H2O + Undecaprenyl diphosphate -> H+ + Phosphate + Undecaprenyl phosphate  (extracellular space)
   Genes: WP_035487063.1

64. Murein polymerizing transglycosylase (MPTGex)
   2 Undecaprenyl-diphospho-N-acetylmuramoyl-(N-acetylglucosamine)-L-ala-D-glu-meso-2,6-diaminopimeloyl-D-ala-D-ala -> 2 H+ + Two linked disacharide pentapeptide murein units (uncrosslinked, middle of chain) + 2 Undecaprenyl diphosphate  (extracellular space)
   Genes: WP_084171147.1

65. Murein crosslinking transpeptidase 1A:(A2pm->D-ala) (periplasm) (MCTP1Aex)
   Two linked disacharide pentapeptide murein units (uncrosslinked, middle of chain) -> D-Alanine + Two disacharide linked murein units, pentapeptide crosslinked tetrapeptide (A2pm->D-ala) (middle of chain)  (extracellular space)
   Genes: WP_084171147.1

66. Murein D,D-carboxypeptidase (murein5px4p) (periplasm) (MDDCP1ex), EC 3.4.16.4
   H2O + Two disacharide linked murein units, pentapeptide crosslinked tetrapeptide (A2pm->D-ala) (middle of chain) -> D-Alanine + Two disacharide linked murein units, tetrapeptide corsslinked tetrapeptide (A2pm->D-ala) (middle of chain)  (extracellular space)
   Genes: WP_026974838.1 or WP_084171138.1

67. Murein crosslinking transpeptidase 1B:(A2pm->A2pm) (periplasm) (MCTP1Bex)
   Two linked disacharide pentapeptide murein units (uncrosslinked, middle of chain) -> D-Alanyl-D-alanine + Two disacharide linked murein units, pentapeptide corsslinked tripeptide (A2pm->A2pm) (middle of chain)  (extracellular space)
   Genes: WP_084171147.1

68. Murein D,D-carboxypeptidase (murein5p5p) (periplasm) (MDDCP3ex), EC 3.4.16.4
   H2O + Two linked disacharide pentapeptide murein units (uncrosslinked, middle of chain) -> D-Alanine + Two linked disacharide pentapeptide and tetrapeptide murein units (uncrosslinked, middle of chain)  (extracellular space)
   Genes: WP_026974838.1 or WP_084171138.1

69. Murein D,D-carboxypeptidase (murein5p4p) (periplasm) (MDDCP4ex), EC 3.4.16.4
   H2O + Two linked disacharide pentapeptide and tetrapeptide murein units (uncrosslinked, middle of chain) -> D-Alanine + Two linked disacharide tetrapeptide murein units (uncrosslinked, middle of chain)  (extracellular space)
   Genes: WP_026974838.1 or WP_084171138.1

70. Fatty-acid-CoA ligase (decanoate transport via vectoral Co-A coupling) (FACOAL100t2pp)
   ATP [cytosol] + CoA [cytosol] + Decanoate (n-C10:0) [periplasm] + H+ [periplasm] -> AMP [cytosol] + Decanoyl-CoA (n-C10:0CoA) [cytosol] + H+ [cytosol] + Diphosphate [cytosol]
   Genes: WP_026974320.1 or WP_026974738.1 or WP_026975162.1 or WP_026976103.1

71. Fatty-acid-CoA thioesterase (decanoate) (FACOAE100), EC 3.1.2.2
   Decanoyl-CoA (n-C10:0CoA) + H2O -> CoA + Decanoate (n-C10:0) + H+  (cytosol)

72. Fatty-acid-CoA ligase (dodecanoate transport via vectoral Co-A coupling) (FACOAL120t2pp)
   ATP [cytosol] + CoA [cytosol] + Dodecanoate (n-C12:0) [periplasm] + H+ [periplasm] -> AMP [cytosol] + Dodecanoyl-CoA (n-C12:0CoA) [cytosol] + H+ [cytosol] + Diphosphate [cytosol]
   Genes: WP_026974320.1 or WP_026974738.1 or WP_026975162.1 or WP_026976103.1

73. Fatty-acid-CoA ligase (tetradecanoate transport via vectoral Co-A coupling) (FACOAL140t2pp)
   ATP [cytosol] + CoA [cytosol] + H+ [periplasm] + Tetradecanoate (n-C14:0) [periplasm] -> AMP [cytosol] + H+ [cytosol] + Diphosphate [cytosol] + Tetradecanoyl-CoA (n-C14:0CoA) [cytosol]
   Genes: WP_026974320.1 or WP_026974738.1 or WP_026975162.1 or WP_026976103.1

74. Fatty-acid-CoA thioesterase (tetradecanoate) (FACOAE140), EC 3.1.2.2
   H2O + Tetradecanoyl-CoA (n-C14:0CoA) -> CoA + H+ + Tetradecanoate (n-C14:0)  (cytosol)
   Genes: WP_026974510.1

75. Fatty-acid-CoA ligase (tetradecenoate transport via vectoral Co-A coupling) (FACOAL141t2pp)
   ATP [cytosol] + CoA [cytosol] + H+ [periplasm] + Tetradecenoate (n-C14:1) [periplasm] -> AMP [cytosol] + H+ [cytosol] + Diphosphate [cytosol] + Tetradecenoyl-CoA (n-C14:1CoA) [cytosol]
   Genes: WP_026974320.1 or WP_026974738.1 or WP_026975162.1 or WP_026976103.1

76. Fatty-acid-CoA ligase (hexadecanoate transport via vectoral Co-A coupling) (FACOAL160t2pp)
   ATP [cytosol] + CoA [cytosol] + H+ [periplasm] + Hexadecanoate (n-C16:0) [periplasm] -> AMP [cytosol] + H+ [cytosol] + Palmitoyl-CoA (n-C16:0CoA) [cytosol] + Diphosphate [cytosol]
   Genes: WP_026974320.1 or WP_026974738.1 or WP_026975162.1 or WP_026976103.1

77. Fatty-acid-CoA thioesterase (hexadecanoate) (FACOAE160), EC 3.1.2.22
   H2O + Palmitoyl-CoA (n-C16:0CoA) -> CoA + H+ + Hexadecanoate (n-C16:0)  (cytosol)
   Genes: WP_026974510.1

78. Fatty-acid-CoA ligase (hexadecenoate transport via vectoral Co-A coupling) (FACOAL161t2pp)
   ATP [cytosol] + CoA [cytosol] + H+ [periplasm] + Hexadecenoate (n-C16:1) [periplasm] -> AMP [cytosol] + H+ [cytosol] + Hexadecenoyl-CoA (n-C16:1CoA) [cytosol] + Diphosphate [cytosol]
   Genes: WP_026974320.1 or WP_026974738.1 or WP_026975162.1 or WP_026976103.1

79. Fatty-acid-CoA thioesterase (hexadecenoate) (FACOAE161)
   H2O + Hexadecenoyl-CoA (n-C16:1CoA) -> CoA + H+ + Hexadecenoate (n-C16:1)  (cytosol)
   Genes: WP_026974510.1

80. Fatty-acid-CoA ligase (octadecanoate transport via vectoral Co-A coupling) (FACOAL180t2pp)
   ATP [cytosol] + CoA [cytosol] + H+ [periplasm] + Octadecanoate (n-C18:0) [periplasm] -> AMP [cytosol] + H+ [cytosol] + Diphosphate [cytosol] + Stearoyl-CoA (n-C18:0CoA) [cytosol]
   Genes: WP_026974320.1 or WP_026974738.1 or WP_026975162.1 or WP_026976103.1

81. Fatty-acid-CoA ligase (octadecenoate transport via vectoral Co-A coupling) (FACOAL181t2pp)
   ATP [cytosol] + CoA [cytosol] + H+ [periplasm] + Octadecenoate (n-C18:1) [periplasm] -> AMP [cytosol] + H+ [cytosol] + Octadecenoyl-CoA (n-C18:1CoA) [cytosol] + Diphosphate [cytosol]
   Genes: WP_026974320.1 or WP_026974738.1 or WP_026975162.1 or WP_026976103.1

82. Fatty-acid-CoA thioesterase (octadecenoate) (FACOAE181)
   H2O + Octadecenoyl-CoA (n-C18:1CoA) -> CoA + H+ + Octadecenoate (n-C18:1)  (cytosol)

83. Fatty-acid-CoA ligase (hexanoate transport via vectoral Co-A coupling) (FACOAL60t2pp)
   ATP [cytosol] + CoA [cytosol] + H+ [periplasm] + Hexanoate (n-C6:0) [periplasm] -> AMP [cytosol] + H+ [cytosol] + Hexanoyl-CoA (n-C6:0CoA) [cytosol] + Diphosphate [cytosol]
   Genes: WP_026974320.1 or WP_026974738.1 or WP_026975162.1 or WP_026976103.1

84. Fatty-acid-CoA thioesterase (hexanoate) (FACOAE60)
   H2O + Hexanoyl-CoA (n-C6:0CoA) -> CoA + H+ + Hexanoate (n-C6:0)  (cytosol)

85. Fatty-acid-CoA ligase (octanoate transport via vectoral Co-A coupling) (FACOAL80t2pp)
   ATP [cytosol] + CoA [cytosol] + H+ [periplasm] + Octanoate (n-C8:0) [periplasm] -> AMP [cytosol] + H+ [cytosol] + Octanoyl-CoA (n-C8:0CoA) [cytosol] + Diphosphate [cytosol]
   Genes: WP_026974320.1 or WP_026974738.1 or WP_026975162.1 or WP_026976103.1

86. Fatty-acid-CoA thioesterase (octanoate) (FACOAE80)
   H2O + Octanoyl-CoA (n-C8:0CoA) -> CoA + H+ + Octanoate (n-C8:0)  (cytosol)

87. Glucosamine-1-phosphate N-acetyltransferase (G1PACT), EC 2.3.1.157
   Acetyl-CoA + D-Glucosamine 1-phosphate -> N-Acetyl-D-glucosamine 1-phosphate + CoA + H+  (cytosol)
   Genes: WP_026974074.1 or WP_026974430.1 or WP_035485331.1

88. UDP-N-acetylglucosamine diphosphorylase (UAGDP), EC 2.7.7.23
   N-Acetyl-D-glucosamine 1-phosphate + H+ + UTP -> Diphosphate + UDP-N-acetyl-D-glucosamine  (cytosol)
   Genes: WP_026974074.1 or WP_026974430.1 or WP_035485331.1

89. UDP-N-acetylglucosamine 1-carboxyvinyltransferase (UAGCVT), EC 2.5.1.7
   Phosphoenolpyruvate + UDP-N-acetyl-D-glucosamine -> Phosphate + UDP-N-acetyl-3-O-(1-carboxyvinyl)-D-glucosamine  (cytosol)
   Genes: WP_026974239.1 or WP_026975304.1

90. UDP-N-acetylenolpyruvoylglucosamine reductase (UAPGR), EC 1.3.1.98
   H+ + NADPH + UDP-N-acetyl-3-O-(1-carboxyvinyl)-D-glucosamine -> NADP+ + UDP-N-acetylmuramate  (cytosol)
   Genes: WP_026975305.1

91. UDP-N-acetylmuramoyl-L-alanine synthetase (UAMAS), EC 6.3.2.8
   L-Alanine + ATP + UDP-N-acetylmuramate -> ADP + H+ + Phosphate + UDP-N-acetylmuramoyl-L-alanine  (cytosol)
   Genes: WP_026973811.1

92. UDP-N-acetylmuramoyl-L-alanyl-D-glutamate synthetase (UAMAGS), EC 6.3.2.9
   ATP + D-Glutamate + UDP-N-acetylmuramoyl-L-alanine -> ADP + H+ + Phosphate + UDP-N-acetylmuramoyl-L-alanyl-D-glutamate  (cytosol)
   Genes: WP_026975308.1

93. UDP-N-acetylmuramoyl-L-alanyl-D-glutamyl-meso-2,6-diaminopimelate synthetase (UAAGDS), EC 6.3.2.13
   Meso-2,6-Diaminoheptanedioate + ATP + UDP-N-acetylmuramoyl-L-alanyl-D-glutamate -> ADP + H+ + Phosphate + UDP-N-acetylmuramoyl-L-alanyl-D-gamma-glutamyl-meso-2,6-diaminopimelate  (cytosol)
   Genes: WP_026973997.1 or WP_026975310.1

94. UTP-glucose-1-phosphate uridylyltransferase (irreversible) (GALUi), EC 2.7.7.9
   D-Glucose 1-phosphate + H+ + UTP -> Diphosphate + UDPglucose  (cytosol)
   Genes: WP_035485271.1

95. UDPglucose 6-dehydrogenase (UDPGD), EC 1.1.1.22
   H2O + 2 NAD+ + UDPglucose -> 3 H+ + 2 NADH + UDP-D-glucuronate  (cytosol)
   Genes: WP_026973966.1

96. Glutamine-fructose-6-phosphate transaminase (GF6PTA), EC 2.6.1.16
   D-Fructose 6-phosphate + L-Glutamine -> D-Glucosamine 6-phosphate + L-Glutamate  (cytosol)
   Genes: WP_026974645.1

97. Phosphoglucosamine mutase (PGAMT), EC 5.4.2.10
   D-Glucosamine 1-phosphate <-> D-Glucosamine 6-phosphate  (cytosol)
   Genes: WP_026974644.1

98. Glutamate racemase (GLUR), EC 5.1.1.3
   D-Glutamate <-> L-Glutamate  (cytosol)
   Genes: WP_026973795.1

99. Mannose-1-phosphate guanylyltransferase (GDP) (MAN1PT2), EC 2.7.7.22
   GDP + H+ + D-Mannose 1-phosphate -> GDP-D-mannose + Phosphate  (cytosol)
   Genes: WP_026973609.1 or WP_035486988.1

100. GDP-mannose mannosyl hydrolase (GDPMNH)
   GDP-D-mannose + H2O -> GDP + H+ + D-Mannose  (cytosol)
   Genes: WP_084171531.1

101. Murein D,D-carboxypeptidase (murein5p3p) (periplasm) (MDDCP5ex), EC 3.4.16.4
   H2O + Two linked disacharide pentapeptide and tripeptide murein units (uncrosslinked, middle of chain) -> D-Alanine + Two linked disacharide tetrapeptide and tripeptide murein units (uncrosslinked, middle of chain)  (extracellular space)
   Genes: WP_026974838.1 or WP_084171138.1

102. Myo-inositol 1-phosphatase (MI1PP), EC 3.1.3.25
   H2O + 1D-myo-Inositol 1-phosphate -> Myo-Inositol + Phosphate  (cytosol)
   Genes: WP_051321860.1

103. Undecaprenyl-diphosphatase (UDCPDP)
   H2O + Undecaprenyl diphosphate -> H+ + Phosphate + Undecaprenyl phosphate  (cytosol)
   Genes: WP_035487063.1 or WP_051322053.1